Organism: Candidatus Nitrosocosmicus franklandianus. Proteins placed by automatic annotation (unreviewed entries).

Sub-pathway: AMP from adenine
Step 1 of 1: adenine phosphoribosyltransferase (EC 2.4.2.7). Genes: apt (NFRAN_0729, A0A484I7A7)
  AMP + diphosphate = 5-phospho-alpha-D-ribose 1-diphosphate + adenine [RHEA:16609]

Pathway: AMP biosynthesis via salvage pathway (purine metabolism) in Candidatus Nitrosocosmicus franklandianus.
